Organism: Homo sapiens
Modification: phosphorylation
Evidence: text mining, prediction, high-throughput screens or automatic expansion of pathway diagrams; not curated as such by hand; the effect may be indirect

Proteins and sites reported downstream:
- EZH2: Thr345 [REACH, Sparser; PMID 30282996, 31248165]; Thr487 [REACH, Sparser; PMID 30282996, 31248165]
- JUN: Ser63 [REACH; PMID 30826633]; Ser73 [REACH; PMID 30826633]
- PTK2: Tyr397 [REACH; PMID 30498362]; Tyr925 [REACH; PMID 30498362]

Upstream protein: NIBAN2
Protein name: Protein Niban 2